Organism: Rhizophagus irregularis DAOM 181602=DAOM 197198. Proteins placed by automatic annotation (unreviewed entries).

Member: galactokinase (EC 2.7.1.6). Genes: GLOIN_2v1706869 (U9TGR0)
  alpha-D-galactose + ATP = alpha-D-galactose 1-phosphate + ADP + H(+) [RHEA:13553]
Member: UDP-glucose--hexose-1-phosphate uridylyltransferase (EC 2.7.7.12). Genes: GLOIN_2v1470206 (A0A2P4QX50)
  alpha-D-galactose 1-phosphate + UDP-alpha-D-glucose = alpha-D-glucose 1-phosphate + UDP-alpha-D-galactose [RHEA:13989]
Member: UDP-glucose 4-epimerase (EC 5.1.3.2). Genes: GLOIN_2v1490915 (U9TNE8)
  UDP-alpha-D-glucose = UDP-alpha-D-galactose [RHEA:22168]

Pathway: galactose metabolism (carbohydrate metabolism) in Rhizophagus irregularis DAOM 181602=DAOM 197198.
